A KEGG organism pathway
Organism: Micromonospora endophytica (Prokaryotes > Bacteria > Actinomycetota > Micromonospora)
The steps and any description are KEGG's general ones. This genome's genes are matched to them by orthology.
Only part of this genome's gene assignments is listed here.

Reactions
3-[(3aS,4S,5R,7aS)-5-Hydroxy-7a-methyl-1-oxooctahydro-1H-inden-4-yl]-3-oxopropanoyl-CoA => Acetyl-CoA + (3aS,4S,5R,7aS)-5-Hydroxy-7a-methyl-1-oxooctahydro-1H-indene-4-carboxyl-CoA. 3-[(3aS,4S,5R,7aS)-5-Hydroxy-7a-methyl-1-oxooctahydro-1H-inden-4-yl]-3-oxopropanoyl-CoA + CoA <=> (3aS,4S,5R,7aS)-5-Hydroxy-7a-methyl-1-oxooctahydro-1H-indene-4-carboxyl-CoA + Acetyl-CoA (R13479, EC 2.3.1.16). Catalysed by acetyl-CoA acyltransferase: Jiend_11510, fadA (Jiend_29760).
9-Carboxy-6-methyl-3,7-dioxononanoyl-CoA => Acetyl-CoA + 7-Carboxy-4-methyl-5-oxoheptanoyl-CoA. 9-Carboxy-6-methyl-3,7-dioxononanoyl-CoA + CoA <=> 7-Carboxy-4-methyl-5-oxoheptanoyl-CoA + Acetyl-CoA (R13483, EC 2.3.1.16). Catalysed by acetyl-CoA acyltransferase: Jiend_11510, fadA.
(25R)-3-Oxocholest-4-en-26-oyl-CoA <=> (25S)-3-Oxocholest-4-en-26-oyl-CoA (R13462, EC 5.1.99.4). Catalysed by alpha-methylacyl-CoA racemase: Jiend_00750.
3,24-Dioxocholest-4-en-26-oyl-CoA => Propanoyl-CoA + 3-Oxochol-4-en-24-oyl-CoA. 3,24-Dioxocholest-4-en-26-oyl-CoA + CoA <=> 3-Oxochol-4-en-24-oyl-CoA + Propanoyl-CoA (R13467, EC 2.3.1.16). Catalysed by acetyl-CoA acyltransferase: Jiend_11510, fadA.
3,22-Dioxochol-4-en-24-oyl-CoA => Acetyl-CoA + 3-Oxopregnene-20-carboxyl-CoA. 3,22-Dioxochol-4-en-24-oyl-CoA + CoA <=> 3-Oxopregnene-20-carboxyl-CoA + Acetyl-CoA (R13471, EC 2.3.1.16). Catalysed by acetyl-CoA acyltransferase: Jiend_11510, fadA.

This pathway is Steroid degradation - Micromonospora endophytica.
KEGG pathway meno00984
Class: Metabolism > Xenobiotics biodegradation and metabolism
